Organism: Lolium perenne
Source: MapMan bin assignment (PLAZA 5.0)

Genes assigned to this bin (1):
- V3.Lp_chr2_0G19948

MapMan bin: Protein biosynthesis > ribosome biogenesis > small ribosomal subunit (SSU) > SSU processome > pre-40S ribosomal subunit nuclear assembly > assembly factor (NOC4)
Identifier: 17.1.3.2.1.13
Parent bin: Protein biosynthesis > ribosome biogenesis > small ribosomal subunit (SSU) > SSU processome > pre-40S ribosomal subunit nuclear assembly
